A KEGG organism pathway
Organism: Caldicellulosiruptor bescii (Prokaryotes > Bacteria > other Bacillota > Caldicellulosiruptor)
Projected from a reference pathway through KEGG orthologs, so not all of it need apply to this organism.

Reactions
* D-Glucose 1-phosphate => dTDP-glucose. dTTP + D-Glucose 1-phosphate <=> Diphosphate + dTDP-glucose (R02328, EC 2.7.7.24). Catalysed by glucose-1-phosphate thymidylyltransferase: Athe_0054.
* dTDP-glucose => dTDP-4-oxo-6-deoxy-D-glucose. dTDP-glucose <=> dTDP-4-oxo-6-deoxy-D-glucose + H2O (R06513, EC 4.2.1.46). Catalysed by dTDP-glucose 4,6-dehydratase: Athe_0056.

Compounds on the reference map, across all species
D-Glucose 1-phosphate; dTDP-glucose; dTDP-4-amino-4,6-dideoxy-D-glucose; Acarbose; dTDP-4-oxo-6-deoxy-D-glucose; Validamycin A; 2-epi-5-epi-Valiolone; 2-epi-5-epi-Valiolone 7-phosphate; 5-epi-Valiolone 7-phosphate; 5-epi-Valiolone; 2-Keto-5-epi-valiolone; Valienone; Valienone 7-phosphate; Salbostatin; Cetoniacytone A; Validoxylamine A; alpha-D-Sedoheptulopyranose 7-phosphate; Acarbose 7IV-phosphate; 5-epi-Valiolol 7-phosphate; 1-epi-Valienol 7-phosphate; 1,7-Diphospho-1-epi-valienol; NDP-1-epi-valienol 7-phosphate; dTDP-acarviose-7-phosphate; 1-epi-Valienol 1-phosphate; NDP-1-epi-valienol; Salbostatin 6'-phosphate; Validamine 7-phosphate; Validone 7-phosphate; Validoxylamine A 7'-phosphate; 2-Amino-5-epi-valiolone; 2-Aminovalienone; Cetoniacytone B; Validamycin B; Valienol 1-phosphate; GDP-valienol; Valienol 7-phosphate

Name of this pathway: Acarbose and validamycin biosynthesis - Caldicellulosiruptor bescii
KEGG pathway ate00525
Class: Metabolism > Biosynthesis of other secondary metabolites

Related pathways
* Pentose phosphate pathway; Amino sugar and nucleotide sugar metabolism
